Organism: Oerskovia KBS0722, genome GCF_005937995.2 (Actinomycetota); 12 of 14 orthologous groups of one pathway present.

- GlnS, Glutamyl-tRNA synthetase (COG0008; EC 6.1.1.17): FFI11_RS09945 (WP_246857522.1, 499 aa)
  tRNA(Glu) + L-glutamate + ATP = L-glutamyl-tRNA(Glu) + AMP + diphosphate
- HemA, Glutamyl-tRNA reductase (COG0373; EC 1.2.1.70): FFI11_RS02205 (WP_246857731.1, 510 aa)
  (S)-4-amino-5-oxopentanoate + tRNA(Glu) + NADP(+) = L-glutamyl-tRNA(Glu) + NADPH + H(+)
- HemL, Glutamate-1-semialdehyde aminotransferase (COG0001; EC 5.4.3.8): FFI11_RS02235 (WP_138827163.1, 460 aa)
  (S)-4-amino-5-oxopentanoate = 5-aminolevulinate
- HemB, Delta-aminolevulinic acid dehydratase (porphobilinogen synthase) (COG0113; EC 4.2.1.24): FFI11_RS02230 (WP_138822249.1, 332 aa)
  2 5-aminolevulinate = porphobilinogen + 2 H2O + H(+)
- HemC, Porphobilinogen deaminase (COG0181; EC 2.5.1.61): FFI11_RS02220 (WP_138822253.1, 393 aa)
  4 porphobilinogen + H2O = hydroxymethylbilane + 4 NH4(+)
- HemD, Uroporphyrinogen-III synthase (COG1587; EC 4.2.1.75): FFI11_RS02225 (WP_138822251.1, 356 aa)
  hydroxymethylbilane = uroporphyrinogen III + H2O
- HemE, Uroporphyrinogen-III decarboxylase (COG0407; EC 4.1.1.37): FFI11_RS02210 (WP_138822257.1, 369 aa)
  uroporphyrinogen III + 4 H(+) = coproporphyrinogen III + 4 CO2
- HemN, Coproporphyrinogen III oxidase, SAM-dependent (COG0635; EC 1.3.98.3): FFI11_RS15695 (WP_138824101.1, 491 aa)
  coproporphyrinogen III + 2 S-adenosyl-L-methionine = protoporphyrinogen IX + 2 5'-deoxyadenosine + 2 L-methionine + 2 CO2
- FldA, Protoporphyrinogen IX dehydrogenase (menaquionone) (COG0716; EC 1.3.5.3): FFI11_RS11305 (WP_138824783.1, 176 aa)
  protoporphyrinogen IX + 3 a quinone = protoporphyrin IX + 3 a quinol
- HemY, Protoporphyrinogen IX oxidase (COG1232; EC 1.3.3.4): FFI11_RS02215 (WP_138822255.1, 509 aa)
  protoporphyrinogen IX + 3 O2 = protoporphyrin IX + 3 H2O2
- HemH, Protoheme ferro-lyase (ferrochelatase) (COG0276; EC 4.99.1.1): FFI11_RS18335 (WP_138823309.1, 398 aa)
- CysG2, Siroheme synthase (precorrin-2 oxidase/ferrochelatase domain) (COG1648; EC 1.3.1.76): FFI11_RS09050 (WP_138825424.1, 431 aa)
  precorrin-2 + NAD(+) = sirohydrochlorin + NADH + 2 H(+)
Not found in this genome: HemF (COG0408), HemJ (COG1981)

Pathway or system: Heme biosynthesis.
